MapMan bin: Phytohormone action > cytokinin > conjugation and degradation > cytokinin dehydrogenase
Species: Zea mays
Database: MapMan bin assignment (PLAZA 5.0)
Identifier: 11.4.3.2
Parent bin: Phytohormone action > cytokinin > conjugation and degradation

Genes assigned to this bin (13):
Zm00001eb337920, LOC103640050, LOC100272805, LOC542056, LOC542585, LOC100526747, LOC103654801, LOC100526750, LOC100280446, LOC100526753, Zm00001eb337910, Zm00001eb426880, LOC542507
